# Longevity regulating pathway - multiple species - Brachyistius frenatus (kelp perch)
KEGG pathway bfre04213
Organism: Brachyistius frenatus (kelp perch) (Eukaryotes > Animals > Fishes > other Teleostei)
Genes are placed on KEGG's reference pathway by orthology. The organism may not use every step.
Class: Organismal Systems > Aging

## Interactions and regulation (reference wiring, genes placed by orthology)
insb/ins activates insra/insrb.
insra/insrb activates irs4b/138631494 [IRS1].
irs4b/138631494 [IRS1] activates pik3cd group (pik3cd, pik3cb, pik3r1, pik3r2, pik3r3b, 138624477 [PIK3CA_B_D], 138629005 [PIK3CA_B_D], 138636727 [PIK3CA_B_D], 138623080 [PIK3R1_2_3], 138633302 [PIK3R1_2_3], 138637084 [PIK3R1_2_3]).
pik3cd group activates Phosphatidylinositol-3,4,5-trisphosphate.
Phosphatidylinositol-3,4,5-trisphosphate activates akt3a group (akt3a, akt2, akt1, akt3b).
akt3a group activates adcy2a group (adcy2a, adcy2b, adcy3a, adcy5, adcy6a, adcy7, adcy8, adcy9a, 138636041 [ADCY3], 138615328 [ADCY6], 138619816 [ADCY8], 138623345 [ADCY9]).
akt3a group inhibits foxo1a group (foxo1a, foxo6b, foxo3a, foxo3b, 138631487 [FOXO1]) by phosphorylation.
akt3a group activates mtor/rptor/akt1s1 by phosphorylation.
akt3a group indirectly activates prkaa2 group (prkaa2, prkaa1, prkab1a, prkab2, prkab1b, prkag3a, prkag1, prkag3b, 138617228 [PRKAG], 138633792 [PRKAG]).
adcy2a group activates 3',5'-Cyclic AMP.
3',5'-Cyclic AMP activates prkacbb group (prkacbb, prkacba, prkacaa, 138630361 [PKA]).
prkacbb group inhibits foxo1a group by phosphorylation.
foxo1a group induces expression of sod2, cat and atg5.
prkaa2 group inhibits mtor/rptor/akt1s1.
mtor/rptor/akt1s1 activates rps6kb1a/138624724 [RPS6KB]/138632298 [RPS6KB] by phosphorylation.
igf1/igf3 activates igf1ra/138616197 [IGF1R].
igf1ra/138616197 [IGF1R] activates kras/138622813 [HRAS]/138622380 [KRAS].
kras/138622813 [HRAS]/138622380 [KRAS] activates pik3cd group.
insb group (insb, ins, igf1, igf3) activates igf1ra/138616197 [IGF1R].
igf1ra/138616197 [IGF1R] activates 138631494 [IRS1] and pik3cd group.
138631494 [IRS1] activates pik3cd group.
akt3a group inhibits foxo6b/foxo3a/foxo3b by phosphorylation.
akt3a group activates mtor/rptor by phosphorylation.
foxo6b/foxo3a/foxo3b induces expression of sod2/sod1 and hspa1b group (hspa1b, hsc70, hspa8, hspb6, 138629355 [HSPA1_6_8], 138636646 [HSPA1_6_8], 138629545 [CRYAB]).
mtor/rptor activates rps6kb1a/138624724 [RPS6KB]/138632298 [RPS6KB] by phosphorylation.
mtor/rptor inhibits eif4ebp2.
eif4ebp2 induces expression of sod2/sod1 and hspa1b group.
sirt1 activates foxo1a group.
prkaa2 group inhibits mtor/rptor.
138625117 [HDAC1_2] indirectly inhibits sirt1.
insra/insrb activates 138631494 [IRS1] and pik3cb group (pik3cd, pik3cb, 138624477 [PIK3CA_B_D], 138629005 [PIK3CA_B_D], 138636727 [PIK3CA_B_D]).
138631494 [IRS1] activates pik3cb group.
pik3cb group activates Phosphatidylinositol-3,4,5-trisphosphate.
rps6kb1a/138624724 [RPS6KB]/138632298 [RPS6KB] inhibits foxa2/138635949 [FOXA2].
foxa2/138635949 [FOXA2] induces expression of sod2 and cat.
foxo6b/foxo3a/foxo3b induces expression of sod2 and cat.
sirt1 activates foxo6b/foxo3a/foxo3b.

## Genes
pik3cd (138615393): (RefSeq) phosphatidylinositol 4,5-bisphosphate 3-kinase catalytic subunit delta isoform [K00922; EC 2.7.1.153]
pik3cb (138619181): (RefSeq) phosphatidylinositol 4,5-bisphosphate 3-kinase catalytic subunit beta isoform [K00922; EC 2.7.1.153]
138624477: phosphatidylinositol 4,5-bisphosphate 3-kinase catalytic subunit alpha isoform-like [K00922; EC 2.7.1.153]
138629005: phosphatidylinositol 4,5-bisphosphate 3-kinase catalytic subunit alpha isoform [K00922; EC 2.7.1.153]
138636727: phosphatidylinositol 4,5-bisphosphate 3-kinase catalytic subunit alpha isoform-like isoform X1 [K00922; EC 2.7.1.153]
pik3r1 (138622252): (RefSeq) phosphatidylinositol 3-kinase regulatory subunit alpha isoform X1 [K02649]
138623080: phosphatidylinositol 3-kinase regulatory subunit gamma-like isoform X1 [K02649]
pik3r2 (138625244): (RefSeq) phosphatidylinositol 3-kinase regulatory subunit beta [K02649]
138633302: phosphatidylinositol 3-kinase regulatory subunit gamma-like [K02649]
pik3r3b (138635335): (RefSeq) phosphoinositide-3-kinase, regulatory subunit 3b (gamma) isoform X1 [K02649]
138637084: phosphatidylinositol 3-kinase regulatory subunit alpha-like isoform X1 [K02649]
138622813: GTPase HRas [K02833]
hspa1b (138615508): (RefSeq) LOW QUALITY PROTEIN: heat shock 70 kDa protein-like [K03283]
hsc70 (138619620): (RefSeq) heat shock cognate 71 kDa protein [K03283]
138629355: heat shock cognate 71 kDa protein-like [K03283]
hspa8 (138631601): (RefSeq) heat shock cognate 71 kDa protein isoform X1 [K03283]
138636646: heat shock 70 kDa protein 1 [K03283]
clpb (138632494): ATP-dependent Clp protease ATP-binding subunit ClpB [K03695]
cat (138619105): catalase [K03781; EC 1.11.1.6]
prkacbb (138617268): protein kinase A [K04345; EC 2.7.11.11]
prkacba (138618757): protein kinase A [K04345; EC 2.7.11.11]
prkacaa (138623436): protein kinase A [K04345; EC 2.7.11.11]
138630361: protein kinase A [K04345; EC 2.7.11.11]
akt3a (138617724): RAC serine/threonine-protein kinase [K04456; EC 2.7.11.1]
akt2 (138632808): RAC serine/threonine-protein kinase [K04456; EC 2.7.11.1]
akt1 (138632826): RAC serine/threonine-protein kinase [K04456; EC 2.7.11.1]
akt3b (138635976): RAC serine/threonine-protein kinase [K04456; EC 2.7.11.1]
insb (138619896): insulin [K04526]
ins (138635548): insulin [K04526]
insra (138617394): insulin receptor [K04527; EC 2.7.10.1]
insrb (138621219): insulin receptor [K04527; EC 2.7.10.1]
sod2 (138633744): superoxide dismutase, Fe-Mn family [K04564; EC 1.15.1.1]
sod1 (138634315): superoxide dismutase, Cu-Zn family [K04565; EC 1.15.1.1]
138624724: ribosomal protein S6 kinase beta [K04688; EC 2.7.11.1]
138632298: ribosomal protein S6 kinase beta [K04688; EC 2.7.11.1]
rps6kb1a (138636210): ribosomal protein S6 kinase beta [K04688; EC 2.7.11.1]
138616197: insulin-like growth factor 1 receptor [K05087; EC 2.7.10.1]
igf1ra (138628200): insulin-like growth factor 1 receptor [K05087; EC 2.7.10.1]
igf1 (138622000): insulin-like growth factor 1 [K05459]
igf3 (138637134): insulin-like growth factor 1 [K05459]
138625117: histone deacetylase 2 isoform X1 [K06067; EC 3.5.1.98]
irs4b (138630462): insulin receptor substrate 2-B [K07187]
prkaa2 (138621254): (RefSeq) 5'-AMP-activated protein kinase catalytic subunit alpha-2 isoform X1 [K07198; EC 2.7.11.31]
prkaa1 (138622205): (RefSeq) 5'-AMP-activated protein kinase catalytic subunit alpha-1 [K07198; EC 2.7.11.31]
prkab1a (138624657): 5'-AMP-activated protein kinase, regulatory beta subunit [K07199]
prkab2 (138625332): 5'-AMP-activated protein kinase, regulatory beta subunit [K07199]
prkab1b (138625621): 5'-AMP-activated protein kinase, regulatory beta subunit [K07199]
138617228: 5'-AMP-activated protein kinase, regulatory gamma subunit [K07200]
prkag3a (138620827): 5'-AMP-activated protein kinase, regulatory gamma subunit [K07200]
prkag1 (138626410): 5'-AMP-activated protein kinase, regulatory gamma subunit [K07200]
138633792: 5'-AMP-activated protein kinase, regulatory gamma subunit [K07200]
prkag3b (138633921): 5'-AMP-activated protein kinase, regulatory gamma subunit [K07200]
foxo1a (138625997): forkhead box protein O1 [K07201]
138631487: forkhead box protein O1 [K07201]
mtor (138618317): (RefSeq) serine/threonine-protein kinase mTOR isoform X1 [K07203; EC 2.7.11.1]
rptor (138629894): (RefSeq) regulatory-associated protein of mTOR isoform X1 [K07204]
138622380: GTPase KRas [K07827]
kras (138622845): (RefSeq) GTPase KRas [K07827]
foxa2 (138633435): forkhead box protein A2, hepatocyte nuclear factor 3-beta [K08035]
138635949: forkhead box protein A2, hepatocyte nuclear factor 3-beta [K08035]
adcy2a (138617862): adenylate cyclase 2 [K08042; EC 4.6.1.1]
adcy2b (138623762): adenylate cyclase 2 [K08042; EC 4.6.1.1]
adcy3a (138632023): adenylate cyclase 3 [K08043; EC 4.6.1.1]
138636041: adenylate cyclase 3 [K08043; EC 4.6.1.1]
adcy5 (138635282): adenylate cyclase 5 [K08045; EC 4.6.1.1]
138615328: adenylate cyclase 6 [K08046; EC 4.6.1.1]
adcy6a (138635466): adenylate cyclase 6 [K08046; EC 4.6.1.1]
adcy7 (138616232): adenylate cyclase 7 [K08047; EC 4.6.1.1]
138619816: adenylate cyclase 8 [K08048; EC 4.6.1.1]
adcy8 (138635621): adenylate cyclase 8 [K08048; EC 4.6.1.1]
138623345: adenylate cyclase 9 [K08049; EC 4.6.1.1]
adcy9a (138630341): adenylate cyclase 9 [K08049; EC 4.6.1.1]
atg5 (138628753): (RefSeq) autophagy protein 5 isoform X1 [K08339]
foxo6b (138628443): forkhead box protein O3 [K09408]
foxo3a (138628574): forkhead box protein O3 [K09408]
foxo3b (138634633): forkhead box protein O3 [K09408]
hspb6 (138619617): crystallin, alpha B [K09542]
138629545: crystallin, alpha B [K09542]
sirt1 (138616022): NAD-dependent protein deacetylase sirtuin 1 [K11411; EC 2.3.1.286]
138631494: insulin receptor substrate 1-B [K16172]
akt1s1 (138626998): (RefSeq) uncharacterized protein akt1s1 [K16184]
eif4ebp2 (138617598): eukaryotic translation initiation factor 4E binding protein 2 [K18644]
